One subsystem of 9597 (GEMsforTrophicLevels), a genome-scale metabolic model of Pan paniscus: 47 reactions and 53 genes.

- H+ + oxalosuccinate -> AKG + CO2 in the cytosol. HMR_4111 (EC 1.1.1.42), encoded by IDH2 or IDH1. PMID 16489927, 9866202.
- H+ + oxalosuccinate -> AKG + CO2 in the mitochondria. HMR_4112 (EC 1.1.1.42), encoded by IDH2 or IDH1. PMID 16489927, 9866202.
- AKG + H+ + thiamin-PP -> 3-carboxy-1-hydroxypropyl-ThPP + CO2 in the mitochondria. HMR_4209 (EC 1.2.4.2), encoded by OGDHL or DHTKD1 or OGDH. PMID 10676873, 3207422.
- 3-carboxy-1-hydroxypropyl-ThPP + lipoamide -> S-succinyldihydrolipoamide + thiamin-PP in the mitochondria. HMR_6413 (EC 1.2.4.2), encoded by OGDHL or DHTKD1 or OGDH. PMID 10676873.
- CoA + S-succinyldihydrolipoamide <-> dihydrolipoamide + succinyl-CoA in the mitochondria. HMR_6414 (EC 2.3.1.61), encoded by DLST. PMID 8076640, 9620315.
- acetoacetate + succinyl-CoA -> acetoacetyl-CoA + succinate in the mitochondria. HMR_3787 (EC 2.8.3.5), encoded by OXCT1 or ENSPPAG00000008285 or ENSPPAG00000039451. PMID 8751852.
- CoA + GTP + succinate <-> GDP + Pi + succinyl-CoA in the mitochondria. HMR_4147 (EC 6.2.1.4), encoded by (SUCLG1 and SUCLA2) or ((SUCLG2 or LOC100995634) and SUCLG1). PMID 2943604, 3422742, 3956747, 9765291.
- ADP + Pi + succinyl-CoA <-> ATP + CoA + succinate in the mitochondria. HMR_4152 (EC 6.2.1.5), encoded by (SUCLG1 and SUCLA2) or ((SUCLG2 or LOC100995634) and SUCLG1). PMID 2943604, 3956747, 9765291.
- fumarate + ubiquinol <-> succinate + ubiquinone in the mitochondria. HMR_4652 (EC 1.3.5.1), encoded by SDHA and SDHB and TEX12. PMID 2843227.
- FADH2 + fumarate <-> FAD + succinate in the mitochondria. HMR_8743 (EC 1.3.5.1), encoded by SDHA and SDHB and TEX12.
- AKG + CoA + NAD+ -> CO2 + NADH + succinyl-CoA in the mitochondria. HMR_5297 (EC 1.2.4.2), encoded by DLST and DLD and OGDH. PMID 18004749, 18206986, 3207422.
- AKG + H+ + lipoamide -> CO2 + S-succinyldihydrolipoamide in the mitochondria. HMR_6411 (EC 1.2.4.2), encoded by OGDHL or DHTKD1 or OGDH. PMID 10676873.
- H+ + oxalosuccinate -> AKG + CO2 in the peroxisome. HMR_4113 (EC 1.1.1.42), encoded by IDH2 or IDH1. PMID 16489927, 9866202.
- ATP + citrate + CoA -> acetyl-CoA + ADP + OAA + Pi in the cytosol. HMR_4149 (EC 2.3.3.8), encoded by ACLY. PMID 1371749, 7417478.
- H+ + NADH + OAA <-> malate + NAD+ in the cytosol. HMR_4139 (EC 1.1.1.37), encoded by MDH1B or MDH1. PMID 6625603, 7305925.
- fumarate + H2O <-> malate in the cytosol. HMR_4408 (EC 4.2.1.2), encoded by FH. PMID 7287666.
- fumarate + H2O <-> malate in the mitochondria. HMR_4410 (EC 4.2.1.2), encoded by FH. PMID 7287666.
- H+ + NADH + OAA <-> malate + NAD+ in the mitochondria. HMR_4141 (EC 1.1.1.37), encoded by MDH2. PMID 6625603, 7305925.
- citrate <-> isocitrate in the cytosol. HMR_4454 (EC 4.2.1.3), encoded by ACO1 or IREB2. PMID 15263083, 16511074.
- isocitrate + NADP+ -> AKG + CO2 + NADPH in the cytosol. HMR_0710 (EC 1.1.1.42), encoded by IDH2 or IDH1. PMID 10521434, 15173171.
- H+ + NADPH + oxalosuccinate <-> isocitrate + NADP+ in the cytosol. HMR_4585 (EC 1.1.1.42), encoded by IDH2 or IDH1. PMID 10521434, 16489927, 9866202.
- cis-aconitate + H2O <-> citrate in the mitochondria. HMR_4458 (EC 4.2.1.3), encoded by ACO2 or ACO1. PMID 15263083, 16511074.
- citrate + CoA + H+ <-> acetyl-CoA + H2O + OAA in the mitochondria. HMR_4145 (EC 2.3.3.1, 2.3.3.3), encoded by CS. PMID 12549038.
- citrate <-> isocitrate in the mitochondria. HMR_4456 (EC 4.2.1.3), encoded by ACO2 or ACO1. PMID 15263083, 16511074.
- isocitrate + NAD+ -> AKG + CO2 + NADH in the mitochondria. HMR_3957 (EC 1.1.1.41), encoded by IDH3B or IDH3A or IDH3G.
- isocitrate + NADP+ -> AKG + CO2 + NADPH in the mitochondria. HMR_3958 (EC 1.1.1.42), encoded by IDH2 or IDH1.
- H+ + NADPH + oxalosuccinate <-> isocitrate + NADP+ in the mitochondria. HMR_4586 (EC 1.1.1.42), encoded by IDH2 or IDH1. PMID 10521434, 16489927, 9866202.
- H+ + NADH + oxalosuccinate <-> isocitrate + NAD+ in the mitochondria. HMR_4588 (EC 1.1.1.42), encoded by IDH2 or IDH1. PMID 10521434, 16489927, 18484410, 9866202.
- cis-aconitate + H2O <-> isocitrate in the mitochondria. HMR_4589 (EC 4.2.1.3), encoded by ACO2 or ACO1. PMID 15263083, 16511074.
- citrate -> acetate + OAA in the mitochondria. HMR_5294 (EC 4.1.-.-), encoded by CLYBL. PMID 11741334.
- H+ + hydroxypyruvate + NADPH -> glycerate + NADP+ in the cytosol. HMR_4465 (EC 1.1.1.79, 1.1.1.81), encoded by GRHPR. PMID 2689175, 4835376, 8120891, 9463747.
- ATP + glycerate -> 2-phospho-D-glycerate + ADP + H+ in the cytosol. HMR_8781, no gene assigned.
- H+ + NADPH + oxalosuccinate <-> isocitrate + NADP+ in the peroxisome. HMR_4587 (EC 1.1.1.42), encoded by IDH2 or IDH1. PMID 10521434, 16489927, 9866202.
- glycolate + O2 -> glyoxalate + H2O2 in the peroxisome. HMR_7706 (EC 1.1.3.15), encoded by HAO1 or HAO2.
- glyoxalate + H2O + O2 -> H+ + H2O2 + oxalate in the peroxisome. HMR_7704 (EC 1.1.3.15), encoded by HAO1 or HAO2.
- ATP + D-xylulose -> ADP + D-xylulose-1-phosphate + H+ in the cytosol. HMR_8772 (EC 2.7.1.3), encoded by KHK.
- D-xylulose-1-phosphate <-> DHAP + glycolaldehyde in the cytosol. HMR_8773 (EC 4.1.2.13), encoded by ENSPPAG00000032081 or ALDOB or ENSPPAG00000039660 or ALDOC.
- glycolaldehyde + H2O + NAD+ -> glycolate + 2 H+ + NADH in the cytosol. HMR_8775 (EC 1.2.1.4, 1.2.1.5), encoded by LOC100993681 or ALDH3B2 or ALDH3A2 or ALDH9A1 or ALDH1A3 or ALDH3A1.
- H+ + hydroxypyruvate -> CO2 + glycolaldehyde in the cytosol. HMR_8774, no gene assigned.
- H+ + hydroxypyruvate -> CO2 + glycolaldehyde in the mitochondria. HMR_8777, no gene assigned.
- glycolaldehyde + H2O + NAD+ -> glycolate + 2 H+ + NADH in the mitochondria. HMR_8778 (EC 1.2.1.3), encoded by ALDH1B1 or ALDH2 or ALDH3A2 or ALDH9A1.
- glyoxalate + H+ + NADPH -> glycolate + NADP+ in the mitochondria. HMR_8779, encoded by GRHPR.
- glyoxalate + H2O + NAD+ -> 2 H+ + NADH + oxalate in the cytosol. HMR_8780 (EC 1.1.1.27), encoded by LDHD or LDHAL6B or LDHAL6A or UEVLD or LDHB or LDHC.
- H+ + hydroxypyruvate + NADH -> glycerate + NAD+ in the cytosol. HMR_8782 (EC 1.1.1.79, 1.1.1.81), encoded by GRHPR.
- 3 H+ + 2 hydroxypyruvate + NADH -> NAD+ + 2 (S)-Glycerate in the cytosol. Hydroxypyruvate Reductase (NADH) (EC 1.1.1.27), encoded by (LDHB and LDHA) or LDHD or LDHAL6B or LDHAL6A or LDHB or LDHC or LDHA. PMID 14635115, 5635456.
- NAD+ + malate <-> H+ + NADH + OAA in the peroxisome. Malate Dehydrogenase, Peroxisomal, no gene assigned. PMID 17173541.
- citrate -> acetate + OAA in the cytosol. Citrate Lyase (EC 4.1.3.6), encoded by CLYBL. PMID 11741334.

Subsystem: Tricarboxylic acid cycle and glyoxylate/dicarboxylate metabolism